Amino acid biosynthesis

Organism: Erythranthe guttata
Source: Plant Reactome R-MGU-5655122; GO: amino acid biosynthetic process (GO:0008652)

Inferred computationally, by protein orthology, from the curated rice pathway; names of forms and residue numbers follow that pathway's proteins.

Parent pathway: Amino acid metabolism
Child pathways:
- Alanine biosynthesis III
- Beta-alanine biosynthesis I
- Beta-alanine biosynthesis II
- Beta-alanine biosynthesis III
- Arginine biosynthesis
- Arginine biosynthesis II (acetyl cycle)
- Arginine degradation
- Asparagine biosynthesis
- Asparagine biosynthesis III
- Aspartate biosynthesis I
- Canavanine biosynthesis
- Citrulline biosynthesis
- Cysteine biosynthesis I
- Glutamate biosynthesis I
- Glutamate biosynthesis IV
- Glutamate biosynthesis V
- Glutamine biosynthesis I
- Glycine biosynthesis I
- Histidine biosynthesis I
- Homoserine biosynthesis
- Isoleucine biosynthesis from threonine
- Leucine biosynthesis
- Lysine biosynthesis I
- Lysine biosynthesis II
- Lysine biosynthesis VI
- Methionine biosynthesis II
- Ornithine biosynthesis
- Phenylalanine biosynthesis I
- Tryptophan biosynthesis
- Proline biosynthesis I
- Proline biosynthesis V (from arginine)
- Threonine biosynthesis from homoserine
- Valine biosynthesis
- Chorismate biosynthesis
- Glycine betaine biosynthesis III

Genes (sub-pathways included) (163): Migut.A00003.1, Migut.A00337.1, Migut.A00432.1, Migut.A01125.1, Migut.A01172.1, Migut.B00021.1, Migut.B00208.1, Migut.B00304.1, Migut.B00498.1, Migut.B00548.1, Migut.B00789.1, Migut.B00818.1, Migut.B01141.1, Migut.B01142.1, Migut.B01616.1, Migut.B01621.1, Migut.C00394.1, Migut.C00435.1, Migut.C00533.1, Migut.C01380.1, Migut.D00060.1, Migut.D00332.1, Migut.D00368.1, Migut.D00673.1, Migut.D00782.1, Migut.D00933.1, Migut.D01092.1, Migut.D01194.1, Migut.D01219.1, Migut.D01268.1, Migut.D01906.1, Migut.D01934.1, Migut.D02018.1, Migut.D02175.1, Migut.D02471.1, Migut.E00194.1, Migut.E00237.1, Migut.E00338.1, Migut.E00492.1, Migut.E00508.1, Migut.E00931.1, Migut.E01514.1, Migut.F00029.1, Migut.F00228.1, Migut.F00375.1, Migut.F00691.1, Migut.F00741.1, Migut.F01286.1, Migut.F01413.1, Migut.F01437.1, Migut.F01615.1, Migut.F01772.1, Migut.F01773.1, Migut.F01774.1, Migut.F01831.1, Migut.F01859.1, Migut.G00206.1, Migut.G00315.1, Migut.G00340.1, Migut.G00367.1, Migut.G00571.1, Migut.G00852.1, Migut.G00854.1, Migut.G01068.1, Migut.G01160.1, Migut.H00094.1, Migut.H00312.1, Migut.H00317.1, Migut.H00553.1, Migut.H00556.1, Migut.H00667.1, Migut.H01099.1, Migut.H01123.1, Migut.H01664.1, Migut.H01771.1, Migut.H01801.1, Migut.H02226.1, Migut.H02387.1, Migut.H02438.1, Migut.I00033.1, Migut.I00082.1, Migut.I00341.1, Migut.I00488.1, Migut.I00533.1, Migut.I01056.1, Migut.I01090.1, Migut.J00132.1, Migut.J00147.1, Migut.J00361.1, Migut.J00372.1, Migut.J00482.1, Migut.J00543.1, Migut.J00544.1, Migut.J00592.1, Migut.J00618.1, Migut.J00765.1, Migut.J01144.1, Migut.J01662.1, Migut.K00123.1, Migut.K00129.1, Migut.K00503.1, Migut.K00507.1, Migut.K00586.1, Migut.K00690.1, Migut.K00871.1, Migut.K00920.1, Migut.K01067.1, Migut.K01296.1, Migut.K01438.1, Migut.K01483.1, Migut.L00103.1, Migut.L00107.1, Migut.L00148.1, Migut.L00292.1, Migut.L01183.1, Migut.L01374.1, Migut.L01492.1, Migut.L01535.1, Migut.L01624.1, Migut.L01686.1, Migut.L01735.1, Migut.L01866.1, Migut.L01967.1, Migut.M00195.1, Migut.M00415.1, Migut.M00539.1, Migut.M00661.1, Migut.M00662.1, Migut.M00778.1, Migut.M00893.1, Migut.M00899.1, Migut.M00916.1, Migut.M01062.1, Migut.M01184.1, Migut.M01294.1, Migut.M01431.1, Migut.M01518.1, Migut.M01667.1, Migut.M01755.1, Migut.N00140.1, Migut.N00183.1, Migut.N00344.1, Migut.N00657.1, Migut.N00697.1, Migut.N00774.1, Migut.N00808.1, Migut.N00833.1, Migut.N00847.1, Migut.N00877.1, Migut.N00934.1, Migut.N01048.1, Migut.N01080.1, Migut.N01097.1, Migut.N01253.1, Migut.N01351.1, Migut.N01596.1, Migut.N01787.1, Migut.N02415.1, Migut.N02422.1, Migut.N03047.1, Migut.N03058.1, Migut.O00115.1, Migut.O00185.1